AMP biosynthesis via salvage pathway in Streptomyces cadmiisoli

Class: Purine metabolism. Proteins placed by automatic annotation (unreviewed entries).

Sub-pathway: AMP from ADP
Step 1 of 1: adenylate kinase (EC 2.7.4.3). Genes: adk (DN051_16780, A0A2Z4IZH2)
  AMP + ATP = 2 ADP [RHEA:12973]

Sub-pathway: AMP from adenine
Step 1 of 1: adenine phosphoribosyltransferase (EC 2.4.2.7). Genes: apt (DN051_31155, A0A2Z4J6I0)
  AMP + diphosphate = 5-phospho-alpha-D-ribose 1-diphosphate + adenine [RHEA:16609]
